Organism: Durio zibethinus
Source: MapMan bin assignment (PLAZA 5.0)

EXO9 core (11):
Duzib177G0863, Duzib138G1937, Duzib150G1530, Duzib168G2218, Duzib128G0888, Duzib114G0194, Duzib264G0721, Duzib093G1767, Duzib168G0626, Duzib147G0102, Duzib168G1383

Associated co-factor activities (22):
Duzib132G0616, Duzib128G1716, Duzib235G0774, Duzib192G0483, Duzib041G0809, Duzib168G1011, Duzib248G0941, Duzib147G1304, Duzib168G0370, Duzib177G0567, Duzib187G0443, Duzib170G0417, Duzib041G0071, Duzib213G0391, Duzib177G0627, Duzib170G0956, Duzib248G1400, Duzib147G0840, Duzib150G1015, Duzib106G0860, Duzib116G0766, Duzib093G2205

MapMan bin: RNA processing > RNA surveillance > exosome complex
Identifier: 16.4.1
Parent bin: RNA processing > RNA surveillance
Child terms with annotated genes: RNA processing > RNA surveillance > exosome complex > EXO9 core complex (11); RNA processing > RNA surveillance > exosome complex > associated co-factor activities (22)
